A KEGG organism pathway
Organism: Bacillus toyonensis (Prokaryotes > Bacteria > Bacilli > Bacillus)
Projected from a reference pathway through KEGG orthologs, so not all of it need apply to this organism.

Reactions:
* Propanoyl-CoA <=> Propenoyl-CoA. Electron-transferring flavoprotein + Propanoyl-CoA <=> Reduced electron-transferring flavoprotein + Propenoyl-CoA (R04432, EC 1.3.8.1). Catalysed by butyryl-CoA dehydrogenase: Btoyo_2543.
* 3-Oxopropanoate => Acetyl-CoA. 3-Oxopropanoate + CoA + NAD+ <=> Acetyl-CoA + CO2 + NADH + H+ (R00705, EC 1.2.1.18, 1.2.1.27). Catalysed by malonate-semialdehyde dehydrogenase (acetylating) / methylmalonate-semialdehyde dehydrogenase: Btoyo_0520, Btoyo_4918.
* 3-Oxopropanoate => Acetyl-CoA. 3-Oxopropanoate + CoA + NADP+ <=> Acetyl-CoA + CO2 + NADPH + H+ (R00706, EC 1.2.1.18). Catalysed by malonate-semialdehyde dehydrogenase (acetylating) / methylmalonate-semialdehyde dehydrogenase: Btoyo_0520, Btoyo_4918.
* beta-Alanine <=> 3-Oxopropanoate. beta-Alanine + 2-Oxoglutarate <=> 3-Oxopropanoate + L-Glutamate (R00908, EC 2.6.1.19). Catalysed by 4-aminobutyrate aminotransferase / (S)-3-amino-2-methylpropionate transaminase / 5-aminovalerate transaminase: Btoyo_3037.
* beta-Alanine => Pantothenate. ATP + (R)-Pantoate + beta-Alanine <=> AMP + Diphosphate + Pantothenate (R02473, EC 6.3.2.1). Catalysed by pantoate--beta-alanine ligase: Btoyo_4179.
* L-Aspartate => beta-Alanine. L-Aspartate <=> beta-Alanine + CO2 (R00489, EC 4.1.1.11). Catalysed by aspartate 1-decarboxylase: Btoyo_4180.
* 3-Aminopropanal => beta-Alanine. 3-Aminopropanal + NAD+ + H2O <=> beta-Alanine + NADH + H+ (R00904, EC 1.2.1.3). Catalysed by aldehyde dehydrogenase (NAD+): Btoyo_0116, Btoyo_0767, Btoyo_3622, Btoyo_3925.
* 4-Aminobutyraldehyde => 4-Aminobutanoate. 4-Aminobutyraldehyde + NAD+ + H2O <=> 4-Aminobutanoate + NADH + H+ (R02549, EC 1.2.1.3). Catalysed by aldehyde dehydrogenase (NAD+): Btoyo_0116, Btoyo_0767, Btoyo_3622, Btoyo_3925.

Name of this pathway: beta-Alanine metabolism - Bacillus toyonensis
KEGG pathway bty00410
Class: Metabolism > Metabolism of other amino acids
